A KEGG organism pathway
Organism: Paenibacillus ihbetae (Prokaryotes > Bacteria > Bacilli > Paenibacillus)
Derived from the reference map by orthology, which does not show that the pathway is active here.
Only part of this genome's gene assignments is listed here.

Genes
* BBD41_13530: 16S ribosomal RNA [K01977]
* rrf (BBD41_07110): 5S ribosomal RNA [K01985]
* rrf (BBD41_13525): 5S ribosomal RNA [K01985]
* rrf (BBD41_17570): 5S ribosomal RNA [K01985]
* BBD41_17500: 50S ribosomal protein L13 [K02871]
* BBD41_17400: 50S ribosomal protein L14 [K02874]
* BBD41_17440: 50S ribosomal protein L15 [K02876]
* BBD41_17425: 50S ribosomal protein L18 [K02881]
* BBD41_20190: 50S ribosomal protein L20 [K02887]
* BBD41_17375: 50S ribosomal protein L22 [K02890]
* BBD41_20185: 50S ribosomal protein L35 [K02916]
* BBD41_17470: 50S ribosomal protein L36 [K02919]
* BBD41_17325: 30S ribosomal protein S12 [K02950]
* BBD41_17395: 30S ribosomal protein S17 [K02961]
* BBD41_17370: 30S ribosomal protein S19 [K02965]

Name of this pathway: Ribosome - Paenibacillus ihbetae
KEGG pathway pib03010
Class: Genetic Information Processing > Translation
